Molybdopterin biosynthesis in Alkalibaculum bacchi

Class: Cofactor biosynthesis. Proteins placed by automatic annotation (unreviewed entries).

Member: molybdopterin molybdotransferase (EC 2.10.1.1). Genes: DES36_11445 (A0A366I419), DES36_11150 (A0A366I548), DES36_11149 (A0A366I5N3)
  adenylyl-molybdopterin + molybdate = Mo-molybdopterin + AMP + H(+) [RHEA:35047]
Member: GTP 3',8-cyclase (EC 4.1.99.22). Genes: moaA (DES36_10628, A0A366IB72)
  GTP + AH2 + S-adenosyl-L-methionine = (8S)-3',8-cyclo-7,8-dihydroguanosine 5'-triphosphate + 5'-deoxyadenosine + L-methionine + A + H(+) [RHEA:49576]
Member: cyclic pyranopterin monophosphate synthase (EC 4.6.1.17). Genes: moaC (DES36_10627, A0A366I8Q9)
  (8S)-3',8-cyclo-7,8-dihydroguanosine 5'-triphosphate = cyclic pyranopterin phosphate + diphosphate [RHEA:49580]
Other members. Genes: DES36_11144 (A0A366I682), DES36_10629 (A0A366IB74)
